# Bacteroides fragilis BFG-526

Carbohydrate-active enzymes of this genome, by CAZy family (locus or protein name [GenBank protein]).
Taxonomy ID: 817
Lineage: cellular organisms; Bacteria; Pseudomonadati; FCB group; Bacteroidota/Chlorobiota group; Bacteroidota; Bacteroidia; Bacteroidales; Bacteroidaceae; Bacteroides
Glycoside Hydrolases (GH) in 154 proteins; GlycosylTransferases (GT) in 86 proteins; Polysaccharide Lyases (PL) in 2 proteins; Carbohydrate Esterases (CE) in 5 proteins; Carbohydrate-Binding Modules (CBM) in 29 proteins

GH2
  NXV60_02880 [UVS40003.1]
  NXV60_02900 [UVS40007.1]
  NXV60_13270 [UVS37635.1]
  NXV60_13295 [UVS37640.1]
  NXV60_21535 [UVS39127.1]
  NXV60_03530 [UVS40120.1]
  NXV60_02685 [UVS39967.1]
  NXV60_08395 [UVS40996.1]
  NXV60_20920 [UVS39010.1]
  NXV60_08370 [UVS40991.1]
  NXV60_12525 [UVS37509.1]
  NXV60_07370 [UVS40811.1]
  NXV60_04070 [UVS40220.1]
GH2+CBM32
  NXV60_06810 [UVS40718.1]
  NXV60_14085 [UVS37773.1]
GH3
  NXV60_20020 [UVS38847.1]
  NXV60_07935 [UVS40912.1]
  NXV60_08415 [UVS41000.1]
  NXV60_02630 (BglX) [UVS39956.1]
  NXV60_19995 [UVS38843.1]
  NXV60_05245 (BglX) [UVS40433.1]
  NXV60_02910 [UVS40009.1]
  NXV60_06525 [UVS40666.1]
  NXV60_23660 [UVS39510.1]
  NXV60_07975 [UVS41614.1]
GH5
  NXV60_07970 [UVS40919.1]
GH13
  NXV60_16080 [UVS38138.1]
  NXV60_21000 (PulA) [UVS39025.1]
  NXV60_20740 [UVS38976.1]
  NXV60_21175 [UVS39057.1]
GH16
  NXV60_02135 (fragment) [UVS39865.1]
  NXV60_12165 [UVS37442.1]
  NXV60_07145 (fragment) [UVS40773.1]
  NXV60_05400 [UVS40464.1]
  NXV60_21075 [UVS39038.1]
  NXV60_02130 (fragment) [UVS39864.1]
  NXV60_07150 (fragment) [UVS40774.1]
  NXV60_02145 [UVS39867.1]
GH18
  NXV60_22480 [UVS39291.1]
  NXV60_10275 [UVS41336.1]
GH20
  NXV60_13255 [UVS37632.1]
  NXV60_13285 [UVS37638.1]
  NXV60_07390 [UVS40815.1]
  NXV60_13275 [UVS37636.1]
  NXV60_08880 [UVS41086.1]
  NXV60_02140 [UVS39866.1]
  NXV60_20975 [UVS39020.1]
  NXV60_20925 [UVS39011.1]
  NXV60_20940 [UVS39013.1]
  NXV60_02680 [UVS39966.1]
  NXV60_15570 [UVS38043.1]
  NXV60_23650 [UVS39508.1]
GH23
  NXV60_20680 [UVS38965.1]
  NXV60_22245 [UVS39249.1]
GH23+CBM50
  NXV60_07605 [UVS40855.1]
GH24
  NXV60_11160 [UVS41639.1]
  NXV60_19210 [UVS38699.1]
  NXV60_18790 [UVS38621.1]
GH25
  NXV60_20180 [UVS38878.1]
GH26
  NXV60_07965 [UVS40918.1]
  NXV60_08000 [UVS40924.1]
GH27
  NXV60_05140 [UVS40417.1]
  NXV60_11380 [UVS41533.1]
GH27+CBM35
  NXV60_03150 [UVS40053.1]
GH29
  NXV60_21720 [UVS39157.1]
  NXV60_08180 [UVS40955.1]
  NXV60_21515 [UVS39123.1]
  NXV60_20915 [UVS39009.1]
  NXV60_08150 [UVS40951.1]
  NXV60_04075 [UVS40221.1]
  NXV60_13190 [UVS41654.1]
  NXV60_23310 [UVS39445.1]
GH30
  NXV60_11970 [UVS37406.1]
GH31
  NXV60_10355 [UVS41349.1]
  NXV60_06455 [UVS40652.1]
  NXV60_09915 [UVS41272.1]
GH31+CBM32
  NXV60_09405 [UVS41180.1]
GH32
  NXV60_21390 [UVS39099.1]
  NXV60_04460 [UVS40296.1]
GH33
  NXV60_00510 [UVS39592.1]
GH35
  NXV60_00940 [UVS39669.1]
  NXV60_02155 [UVS39868.1]
GH35+CBM32
  NXV60_00320 [UVS39559.1]
GH36
  NXV60_03120 [UVS40047.1]
  NXV60_06450 [UVS40651.1]
  NXV60_08145 [UVS40950.1]
GH38
  NXV60_02865 [UVS40000.1]
GH43
  NXV60_09925 [UVS41274.1]
  NXV60_23190 [UVS39423.1]
  NXV60_02915 [UVS40010.1]
  NXV60_02885 [UVS40004.1]
  NXV60_02840 [UVS39995.1]
  NXV60_05265 [UVS40437.1]
GH43+CBM6
  NXV60_02795 [UVS39986.1]
GH43+CBM91
  NXV60_06820 [UVS40719.1]
GH51+GH120
  NXV60_19990 [UVS38842.1]
GH57
  NXV60_08720 [UVS41054.1]
GH63
  NXV60_13385 [UVS37658.1]
GH65
  NXV60_21250 [UVS39071.1]
GH73+CBM50+CBM50
  NXV60_11420 [UVS41541.1]
GH76
  NXV60_21960 [UVS39197.1]
  NXV60_02830 [UVS39993.1]
  NXV60_02905 [UVS40008.1]
GH78
  NXV60_06685 [UVS40696.1]
  NXV60_02735 [UVS39977.1]
GH84
  NXV60_00960 [UVS39672.1]
GH88
  NXV60_02670 [UVS39964.1]
GH89
  NXV60_07030 [UVS40753.1]
GH92
  NXV60_13370 [UVS37655.1]
  NXV60_02815 [UVS39990.1]
  NXV60_21690 [UVS39152.1]
  NXV60_07550 [UVS40844.1]
  NXV60_00270 [UVS39550.1]
  NXV60_13290 [UVS37639.1]
  NXV60_07555 [UVS40845.1]
  NXV60_07570 [UVS40848.1]
GH95
  NXV60_04835 [UVS40361.1]
  NXV60_06795 [UVS40715.1]
  NXV60_08390 [UVS40995.1]
GH97
  NXV60_00790 [UVS39642.1]
  NXV60_09645 [UVS41223.1]
  NXV60_21930 [UVS39191.1]
  NXV60_10250 [UVS41332.1]
GH109
  NXV60_08380 [UVS40993.1]
  NXV60_08490 [UVS41012.1]
GH110
  NXV60_04855 [UVS40365.1]
  NXV60_08340 (GlaB) [UVS40985.1]
GH115
  NXV60_06645 [UVS40689.1]
GH123
  NXV60_01950 [UVS39842.1]
GH125
  NXV60_02810 [UVS39989.1]
  NXV60_13390 [UVS37659.1]
GH127
  NXV60_05165 [UVS40421.1]
  NXV60_05215 [UVS40429.1]
  NXV60_02745 [UVS39979.1]
GH130
  NXV60_10295 [UVS41340.1]
  NXV60_08005 [UVS40925.1]
GH133
  NXV60_08710 [UVS41052.1]
GH142
  NXV60_21940 [UVS39193.1]
GH144
  NXV60_05260 [UVS40436.1]
  NXV60_02635 [UVS39957.1]
GH154
  NXV60_02690 [UVS39968.1]
GH159
  NXV60_22955 [UVS39380.1]
GH171
  NXV60_05645 [UVS40508.1]
  NXV60_05605 [UVS40500.1]
GH172
  NXV60_04490 [UVS40302.1]
  NXV60_02305 [UVS39897.1]
GH181
  NXV60_20185 [UVS38879.1]
GH182
  NXV60_04705 [UVS40336.1]
GT1
  NXV60_20565 [UVS38943.1]
GT2
  NXV60_14605 [UVS37868.1]
  NXV60_14570 [UVS37862.1]
  NXV60_19465 [UVS38748.1]
  NXV60_10550 [UVS41632.1]
  NXV60_19500 (fragment) [UVS38755.1]
  NXV60_22665 [UVS39326.1]
  NXV60_14610 [UVS37869.1]
  NXV60_17855 [UVS38447.1]
  NXV60_13855 [UVS37735.1]
  NXV60_05625 [UVS40504.1]
  NXV60_01050 [UVS39688.1]
  NXV60_22640 [UVS39321.1]
  NXV60_11620 [UVS37342.1]
  NXV60_09615 [UVS41218.1]
  NXV60_03360 [UVS40093.1]
  NXV60_21815 [UVS39174.1]
  NXV60_00400 [UVS39570.1]
  NXV60_04215 [UVS40248.1]
  NXV60_07825 [UVS40893.1]
  NXV60_04610 [UVS40318.1]
  NXV60_14575 [UVS37863.1]
  NXV60_03355 [UVS40092.1]
  NXV60_00095 [UVS39522.1]
  NXV60_05860 [UVS41603.1]
  NXV60_17825 [UVS38442.1]
  NXV60_14595 [UVS37866.1]
  NXV60_20320 [UVS38902.1]
GT3
  NXV60_18550 [UVS38581.1]
GT4
  NXV60_01105 (fragment) [UVS39698.1]
  NXV60_17830 [UVS38443.1]
  NXV60_09200 [UVS41145.1]
  NXV60_01100 (fragment) [UVS39697.1]
  NXV60_00410 [UVS39572.1]
  NXV60_13890 [UVS37741.1]
  NXV60_04635 [UVS40323.1]
  NXV60_19520 [UVS38758.1]
  NXV60_04615 [UVS40319.1]
  NXV60_11670 [UVS37350.1]
  NXV60_07830 (fragment) [UVS40894.1]
  NXV60_01110 (fragment) [UVS39699.1]
  NXV60_05085 [UVS40406.1]
  NXV60_19490 [UVS38753.1]
  NXV60_04645 [UVS40325.1]
  NXV60_22645 [UVS39322.1]
  NXV60_14585 [UVS41666.1]
  NXV60_19510 (fragment) [UVS38757.1]
  NXV60_10525 (fragment) [UVS41381.1]
  NXV60_22655 [UVS39324.1]
  NXV60_21685 [UVS39151.1]
  NXV60_19515 (fragment) [UVS41696.1]
  NXV60_07840 [UVS40896.1]
  NXV60_04175 [UVS40240.1]
  NXV60_08715 [UVS41053.1]
  NXV60_17845 [UVS38446.1]
  NXV60_09180 [UVS41142.1]
  NXV60_11625 (fragment) [UVS37343.1]
GT5
  NXV60_08730 (fragment) [UVS41056.1]
GT8
  NXV60_03370 [UVS40094.1]
  NXV60_05080 [UVS40405.1]
GT10
  NXV60_01055 [UVS39689.1]
GT11
  NXV60_13820 (fragment) [UVS37728.1]
  NXV60_13825 (fragment) [UVS37729.1]
  NXV60_19505 [UVS38756.1]
GT19
  NXV60_07630 (LpxB) [UVS40860.1]
GT26
  NXV60_19530 [UVS38759.1]
GT28
  NXV60_03025 (MurG) [UVS40029.1]
GT30
  NXV60_01930 [UVS39838.1]
GT32
  NXV60_13860 [UVS37736.1]
GT35
  NXV60_12675 (GlgP) [UVS37534.1]
  NXV60_18545 [UVS38580.1]
GT51
  NXV60_06435 [UVS40648.1]
  NXV60_10435 (PbpC) [UVS41364.1]
  NXV60_16000 [UVS38124.1]
  NXV60_14140 (MtgA) [UVS37784.1]
GT101
  NXV60_14580 [UVS37864.1]
GT119
  NXV60_03020 [UVS40028.1]
  NXV60_01350 (RodA) [UVS39737.1]
GT122
  NXV60_07835 [UVS40895.1]
  NXV60_09175 [UVS41141.1]
GTnc
  NXV60_07080 [UVS40761.1]
  NXV60_12190 [UVS37446.1]
  NXV60_04170 [UVS40239.1]
  NXV60_09170 (fragment) [UVS41140.1]
  NXV60_04640 [UVS40324.1]
  NXV60_07085 [UVS40762.1]
PL8
  NXV60_12170 [UVS37443.1]
PL33
  NXV60_02665 [UVS39963.1]
CE4
  NXV60_03860 [UVS40181.1]
CE9
  NXV60_18615 (NagA) [UVS38589.1]
CE11
  NXV60_08260 [UVS40969.1]
CE20
  NXV60_21935 [UVS39192.1]
  NXV60_13265 [UVS37634.1]
CBM6
  NXV60_07960 [UVS40917.1]
CBM20+CBM20+GH77
  NXV60_00070 [UVS39517.1]
CBM32
  NXV60_23255 [UVS39435.1]
  NXV60_07360 [UVS40810.1]
  NXV60_20195 [UVS38881.1]
CBM50
  NXV60_00620 [UVS39613.1]
  NXV60_17015 [UVS38304.1]
CBM50+CBM50+CBM50
  NXV60_18030 [UVS38482.1]
CBM66+GH51
  NXV60_02740 [UVS39978.1]
CBM93+GH33
  NXV60_13250 [UVS37631.1]
  NXV60_02095 [UVS39860.1]
CBM98+CBM48+GH13
  NXV60_21220 [UVS39066.1]
CBMnc
  NXV60_20200 [UVS38882.1]
  NXV60_05780 [UVS40533.1]
  NXV60_20480 [UVS41703.1]
  NXV60_20485 (fragment) [UVS38930.1]
  NXV60_03980 [UVS41588.1]
  NXV60_07260 [UVS40793.1]
  NXV60_13955 [UVS37750.1]